Nitrogen metabolism - Trichophyton benhamiae
KEGG pathway abe00910
Organism: Trichophyton benhamiae (Eukaryotes > Fungi > Ascomycetes > Eurotiomycetes)
Projected from a reference pathway through KEGG orthologs, so not all of it need apply to this organism.
Class: Metabolism > Energy metabolism

[Assimilatory nitrate reduction, nitrate => ammonia (module M00531, partly present)]
1. Nitrate => Nitrite. Nitrite + NAD+ + H2O <=> Nitrate + NADH + H+ (R00794, EC 1.7.1.1, 1.7.1.2). Catalysed by nitrate reductase (NAD(P)H): ARB_06695, ARB_00118. Alternatively: Nitrite + NADP+ + H2O <=> Nitrate + NADPH + H+ (R00796, EC 1.7.1.2, 1.7.1.3). Catalysed by nitrate reductase (NAD(P)H): ARB_06695, ARB_00118.
2. Nitrite => Ammonia. Reaction R00790 or R00787 or R00789. No gene is listed for this step.

[Further reactions]
  Ammonia => L-Glutamine. ATP + L-Glutamate + Ammonia <=> ADP + Orthophosphate + L-Glutamine (R00253, EC 6.3.1.2). Catalysed by glutamine synthetase: ARB_07657, ARB_07766.
  L-Glutamate <=> Ammonia. L-Glutamate + NAD+ + H2O <=> 2-Oxoglutarate + Ammonia + NADH + H+ (R00243, EC 1.4.1.2). Catalysed by glutamate dehydrogenase: ARB_05093.
  L-Glutamate <=> Ammonia. L-Glutamate + NADP+ + H2O <=> 2-Oxoglutarate + Ammonia + NADPH + H+ (R00248, EC 1.4.1.4). Catalysed by glutamate dehydrogenase (NADP+): ARB_02702.
  L-Glutamine => L-Glutamate. 2 L-Glutamate + NAD+ <=> L-Glutamine + 2-Oxoglutarate + NADH + H+ (R00093, EC 1.4.1.14). Catalysed by glutamate synthase (NADH): ARB_04215.
  CO2 => HCO3-. HCO3- + H+ <=> CO2 + H2O (R10092, EC 4.2.1.1). Catalysed by carbonic anhydrase: ARB_02311.
  HCO3- + Cyanate => Carbamate. Cyanate + H+ + HCO3- <=> CO2 + Carbamate (R03546, EC 4.2.1.104). Catalysed by cyanate lyase: ARB_03243.
  Nitric oxide => Nitrous oxide. 2 Nitric oxide + NADH + H+ <=> Nitrous oxide + NAD+ + H2O (R02492, EC 1.7.1.14). Catalysed by fungal nitric oxide reductase: ARB_00546.
  Nitric oxide => Nitrous oxide. 2 Nitric oxide + NADPH + H+ <=> Nitrous oxide + NADP+ + H2O (R09446, EC 1.7.1.14). Catalysed by fungal nitric oxide reductase: ARB_00546.
  Nitric oxide => Nitrous oxide. Nitric oxide + Azide <=> Nitrous oxide + Nitrogen (R09808, EC 1.7.1.14). Catalysed by fungal nitric oxide reductase: ARB_00546.
  Nitric oxide => Nitrous oxide. Nitric oxide + Ammonia <=> Nitrous oxide + H2O (R09809, EC 1.7.1.14). Catalysed by fungal nitric oxide reductase: ARB_00546.
  2-Nitropropane => Nitrite. Ethylnitronate + Oxygen + Reduced FMN <=> Acetaldehyde + Nitrite + FMN + H2O (R00025, EC 1.13.12.16). Catalysed by nitronate monooxygenase: ARB_00902.
  Formamide => Ammonia + Formate. Formamide + H2O <=> Formate + Ammonia (R00524, EC 3.5.1.49). Catalysed by formamidase: ARB_02514.
  Nitrile => Ammonia. Nitrile + 2 H2O <=> Carboxylate + Ammonia (R00540, EC 3.5.5.1). Catalysed by nitrilase: ARB_07555, ARB_02388.
